Organism: Kibdelosporangium phytohabitans KLBMP1111, genome GCF_001302585.1 (Actinomycetota); 1 of 14 orthologous groups of one pathway present.

- ArnR, Transcriptional regulator of archaellar expression ArnR (COG4742): AOZ06_RS25385 (WP_054291692.1, 325 aa)
Not found in this genome: ArlA (COG1681), ArlJ (COG1955), ArlH (COG2874), ArlD (COG3351), ArlC (COG3352), ArlF (COG3353), ArlG (COG3354), AbfR1 (COG3355), ArlK (COG6082), ArlX (COG6090), CheF (COG2469), EarA (COG3373), TbsP (COG6084)

Pathway or system: Archaella.
